(S)-allantoin degradation in Vibrio pectenicida

Class: Nitrogen metabolism. Proteins placed by automatic annotation (unreviewed entries).

Sub-pathway: (S)-ureidoglycolate from allantoate (aminidohydrolase route)
Step 1 of 1: allantoicase (EC 3.5.3.4). Genes: alc (EJA03_09480, A0A427U3Y8)
  allantoate + H2O = (S)-ureidoglycolate + urea [RHEA:11016]
